EMBL GEMs Actinomyces hordeovulneris DSM 20732: Transport
Organism: Actinomyces hordeovulneris DSM 20732
46 reactions and 42 genes.
The model file names no subsystems; reactions are grouped by the subsystem or pathway that their identifiers have in BiGG, VMH, KEGG or MetaCyc, so a group may be only a fragment of its pathway.

1. 2 Phosphoglycolate transport inout via proton symport (2PGLYCt6)
   H+ [extracellular space] + 2-Phosphoglycolate [extracellular space] <=> 2-Phosphoglycolate [cytosol] + H+ [cytosol]

2. 5 Methylthio D ribose transport inout via proton symport (5MTRt2)
   5-Methylthio-D-ribose [extracellular space] + H+ [extracellular space] <=> 5-Methylthio-D-ribose [cytosol] + H+ [cytosol]

3. L arabinitol transport via passive diffusion (ABTt_1)
   L Arabinitol [extracellular space] <=> L Arabinitol [cytosol]

4. L-arabinose transport via ABC system (ARBabc), EC 3.6.3.17
   ATP [cytosol] + H2O [cytosol] + L-Arabinose [extracellular space] => ADP [cytosol] + L-Arabinose [cytosol] + H+ [cytosol] + Phosphate [cytosol]
   Genes: WP_073823453.1 and WP_084542601.1 and WP_084542627.1

5. L asparagine reversible transport via proton symport (ASNt2r)
   L-Asparagine [extracellular space] + H+ [extracellular space] <=> L-Asparagine [cytosol] + H+ [cytosol]

6. Calcium efflux  via ABC system (CA2abc1), EC 3.6.3, 3.6.3.8
   ATP [cytosol] + Calcium [cytosol] + H2O [cytosol] => ADP [cytosol] + H+ [cytosol] + Phosphate [cytosol] + Calcium [extracellular space]
   Genes: WP_084542553.1

7. Choline transport via ABC system (CHLabc)
   ATP [cytosol] + H2O [cytosol] + Choline [extracellular space] => ADP [cytosol] + Choline [cytosol] + H+ [cytosol] + Phosphate [cytosol]
   Genes: WP_073823019.1 and WP_073823021.1 and WP_073823023.1 and WP_073823025.1

8. L-carnitine transport via ABC system (CRNabc)
   ATP [cytosol] + H2O [cytosol] + L-Carnitine [extracellular space] => ADP [cytosol] + L-Carnitine [cytosol] + H+ [cytosol] + Phosphate [cytosol]
   Genes: WP_073823019.1 and WP_073823021.1 and WP_073823023.1 and WP_073823025.1

9. Cytosine transport in via proton symport (CSNt2)
   Cytosine [extracellular space] + H+ [extracellular space] => Cytosine [cytosol] + H+ [cytosol]

10. L cystine transport via ABC system (CYSTabc)
   ATP [cytosol] + H2O [cytosol] + L-Cystathionine [extracellular space] => ADP [cytosol] + L-Cystathionine [cytosol] + H+ [cytosol] + Phosphate [cytosol]

11. Cytidine transport in via proton symport (CYTDt2)
   Cytidine [extracellular space] + H+ [extracellular space] => Cytidine [cytosol] + H+ [cytosol]

12. D-alanine transport via proton symport (DALAt2r)
   D-Alanine [extracellular space] + H+ [extracellular space] <=> D-Alanine [cytosol] + H+ [cytosol]
   Genes: WP_073824624.1 or WP_073826206.1

13. Iron (II) transport via ABC system (FE2abc)
   ATP [cytosol] + H2O [cytosol] + Fe2+ [extracellular space] => ADP [cytosol] + Fe2+ [cytosol] + H+ [cytosol] + Phosphate [cytosol]
   Genes: WP_073823497.1 or (WP_073823998.1 and WP_073824000.1)

14. Iron (III) transport via ABC system (FE3abc), EC 3.6.3.30
   ATP [cytosol] + H2O [cytosol] + Fe3+ [extracellular space] => ADP [cytosol] + Fe3+ [cytosol] + H+ [cytosol] + Phosphate [cytosol]
   Genes: WP_073823998.1 and WP_073824000.1

15. Folate transport via proton simport (FOLt)
   H+ [extracellular space] + Folate [extracellular space] <=> H+ [cytosol] + Folate [cytosol]

16. D-glucose transport via PEP:Pyr PTS (GLCpts)
   Phosphoenolpyruvate [cytosol] + D-Glucose [extracellular space] => D-Glucose 6-phosphate [cytosol] + Pyruvate [cytosol]
   Genes: WP_073823538.1 and WP_073823540.1 and WP_073823542.1

17. L-glutamine transport via ABC system (GLNabc), EC 3.6.3.21
   ATP [cytosol] + H2O [cytosol] + L-Glutamine [extracellular space] => ADP [cytosol] + L-Glutamine [cytosol] + H+ [cytosol] + Phosphate [cytosol]

18. L-glutamate transport via ABC system (GLUabc), EC 3.6.3.21
   ATP [cytosol] + H2O [cytosol] + L-Glutamate [extracellular space] => ADP [cytosol] + L-Glutamate [cytosol] + H+ [cytosol] + Phosphate [cytosol]
   Genes: WP_073822827.1 and WP_073822829.1

19. Glycine betaine transport via ABC system (GLYBabc)
   ATP [cytosol] + H2O [cytosol] + Glycine betaine [extracellular space] => ADP [cytosol] + Glycine betaine [cytosol] + H+ [cytosol] + Phosphate [cytosol]
   Genes: WP_073823019.1 and WP_073823021.1 and WP_073823023.1 and WP_073823025.1

20. Glycine betaine transport via proton symport, reversible (GLYBt2r)
   Glycine betaine [extracellular space] + H+ [extracellular space] <=> Glycine betaine [cytosol] + H+ [cytosol]

21. H2CO3TP
   Carbonic acid [extracellular space] <=> Carbonic acid [cytosol]

22. Ydroxyphenylacetate transport in via proton symporter (HPACt2r)
   H+ [extracellular space] + 4-Hydroxyphenylacetate [extracellular space] <=> H+ [cytosol] + 4-Hydroxyphenylacetate [cytosol]

23. Indoleacetaldehyde transport  extracellular (ID3ACALDt)
   Indole 3 acetaldehyde [cytosol] <=> Indole 3 acetaldehyde [extracellular space]

24. Inositol transport in via proton symport (INSTt2)
   H+ [extracellular space] + Myo-Inositol [extracellular space] <=> H+ [cytosol] + Myo-Inositol [cytosol]

25. Lactose transport via PEP:Pyr PTS (LACpts)
   Phosphoenolpyruvate [cytosol] + Lactose [extracellular space] => Pyruvate [cytosol] + Lactose-6-phosphate [cytosol]

26. MALTHPabc
   ATP [cytosol] + H2O [cytosol] + Maltoheptaose [extracellular space] => ADP [cytosol] + H+ [cytosol] + Maltoheptaose [cytosol] + Phosphate [cytosol]

27. MAN6P transport inout via proton symport (MAN6Pt6)
   H+ [extracellular space] + D-Mannose 6-phosphate [extracellular space] <=> H+ [cytosol] + D-Mannose 6-phosphate [cytosol]

28. L-methionine transport via ABC system (METabc)
   ATP [cytosol] + H2O [cytosol] + L-Methionine [extracellular space] => ADP [cytosol] + H+ [cytosol] + L-Methionine [cytosol] + Phosphate [cytosol]
   Genes: (WP_073824212.1 and WP_073825335.1 and WP_073825494.1) or (WP_073825335.1 and WP_073825494.1 and WP_084542769.1)

29. Magnesium transport in/out via permease (no H+) (MGt5)
   Magnesium [extracellular space] => Magnesium [cytosol]
   Genes: WP_073822679.1

30. Manganese transport via ABC system (MNabc), EC 3.6.3.35
   ATP [cytosol] + H2O [cytosol] + Mn2+ [extracellular space] => ADP [cytosol] + H+ [cytosol] + Mn2+ [cytosol] + Phosphate [cytosol]
   Genes: WP_073822104.1 and WP_073822106.1 and WP_073822108.1 and WP_073822110.1

31. Molybdate transport via ABC system (MOBDabc), EC 3.6.3.29
   ATP [cytosol] + H2O [cytosol] + Molybdate [extracellular space] => ADP [cytosol] + H+ [cytosol] + Molybdate [cytosol] + Phosphate [cytosol]
   Genes: WP_073826234.1

32. Sodium proton antiporter (H:NA is 2) (NAt3_2)
   Sodium [cytosol] + 2 H+ [extracellular space] => 2 H+ [cytosol] + Sodium [extracellular space]
   Genes: WP_073822732.1 or WP_073825360.1

33. Nickel transport via ABC system (NIabc), EC 3.6.3.24
   ATP [cytosol] + H2O [cytosol] + Nickel [extracellular space] => ADP [cytosol] + H+ [cytosol] + Nickel [cytosol] + Phosphate [cytosol]

34. Nitrite transport in via proton symport, reversible (NO2t2r)
   H+ [extracellular space] + Nitrite [extracellular space] <=> H+ [cytosol] + Nitrite [cytosol]
   Genes: WP_073825220.1

35. Pdima translocase (PDIMAT)
   Phthiocerol dimycocerosate A (Mtb) [cytosol] => Phthiocerol dimycocerosate A (Mtb) [extracellular space]

36. L-proline transport via ABC system (PROabc)
   ATP [cytosol] + H2O [cytosol] + L-Proline [extracellular space] => ADP [cytosol] + H+ [cytosol] + Phosphate [cytosol] + L-Proline [cytosol]
   Genes: WP_073823019.1 and WP_073823021.1 and WP_073823023.1 and WP_073823025.1

37. Raffinose transport in via proton symport (RAFFINt2)
   H+ [extracellular space] + Raffinose [extracellular space] => H+ [cytosol] + Raffinose [cytosol]

38. D-ribose transport via ABC system (RIBabc), EC 3.6.3.17
   ATP [cytosol] + H2O [cytosol] + D-Ribose [extracellular space] => ADP [cytosol] + H+ [cytosol] + Phosphate [cytosol] + D-Ribose [cytosol]
   Genes: WP_073825112.1 and WP_073825115.1 and WP_073825116.1 and WP_073825256.1

39. Riboflavin transport in via proton symport (RIBFLVt2)
   H+ [extracellular space] + Riboflavin [extracellular space] => H+ [cytosol] + Riboflavin [cytosol]

40. Sulfate transport via ABC system (SULabc), EC 3.6.3.25
   ATP [cytosol] + H2O [cytosol] + Sulfate [extracellular space] => ADP [cytosol] + H+ [cytosol] + Phosphate [cytosol] + Sulfate [cytosol]

41. L threonine reversible transport via proton symport (THRt2r)
   H+ [extracellular space] + L-Threonine [extracellular space] <=> H+ [cytosol] + L-Threonine [cytosol]
   Genes: WP_084542702.1

42. Uracil transport in via proton symport (URAt2)
   H+ [extracellular space] + Uracil [extracellular space] => H+ [cytosol] + Uracil [cytosol]
   Genes: WP_073825352.1

43. D-xylose transport via ABC system (XYLabc)
   ATP [cytosol] + H2O [cytosol] + D-Xylose [extracellular space] => ADP [cytosol] + H+ [cytosol] + Phosphate [cytosol] + D-Xylose [cytosol]
   Genes: WP_073823370.1 and WP_073823372.1 and WP_073823374.1

44. Zinc transport out via antiport (ZN2t4)
   Zinc [cytosol] + H+ [extracellular space] + Potassium [extracellular space] => H+ [cytosol] + Potassium [cytosol] + Zinc [extracellular space]
   Genes: WP_073825466.1

45. Copper transport via ABC system (Cuabc), EC 3.6.3.4
   ATP [cytosol] + H2O [cytosol] + Cu2+ [extracellular space] => ADP [cytosol] + Cu2+ [cytosol] + H+ [cytosol] + Phosphate [cytosol]
   Genes: WP_073826317.1

46. Copper export via ATPase (Cut1), EC 3.6.3.4
   ATP [cytosol] + Cu2+ [cytosol] + H2O [cytosol] => ADP [cytosol] + H+ [cytosol] + Phosphate [cytosol] + Cu2+ [extracellular space]
   Genes: WP_073826317.1